Tetrahydrofolylpolyglutamate biosynthesis in Hipposideros armiger

Class: Cofactor biosynthesis. Proteins placed by automatic annotation (unreviewed entries).

Member: tetrahydrofolate synthase (EC 6.3.2.17). Genes: FPGS (A0A8B7QUQ5)
  (6S)-5,6,7,8-tetrahydrofolyl-(gamma-L-Glu)(n) + L-glutamate + ATP = (6S)-5,6,7,8-tetrahydrofolyl-(gamma-L-Glu)(n+1) + ADP + phosphate + H(+) [RHEA:10580]
